1-deoxy-D-xylulose 5-phosphate biosynthesis in Mesobacillus persicus

Class: Metabolic intermediate biosynthesis. Proteins placed by automatic annotation (unreviewed entries).

Sub-pathway: 1-deoxy-D-xylulose 5-phosphate from D-glyceraldehyde 3-phosphate and pyruvate
Step 1 of 1: 1-deoxy-D-xylulose-5-phosphate synthase (EC 2.2.1.7). Genes: dxs (SAMN05192533_106239, A0A1H8C070)
  D-glyceraldehyde 3-phosphate + pyruvate + H(+) = 1-deoxy-D-xylulose 5-phosphate + CO2 [RHEA:12605]
